Organism: Bacteroides sp. D20
Category: Metabolic
Propagated by homology from PW001020

## Description
Fatty acid oxidation is also known as beta-oxidation. Fatty acids are an important energy source because they are anhydrous and can be reduced. Fatty acids are good sources of energy as they yield more energy than carbohydrates. The fatty acid oxidation pathway degrades fatty acids into acetyl-CoA under anaerobic and aerobic conditions. Enzymes of this pathway can process short and long chain fatty acids. The first step in the pathway is the conversion of acyl-CoA to enoyl-CoA. The pathway continues in a cycle, each turn removing two carbon atoms from the input acyl-CoA to produce acetyl-CoA. Each turn also produces NADH.

## Proteins
Uncharacterized protein

## Genes in the diagram
HMPREF0969_00369, HMPREF0969_01851, fabF, HMPREF0969_00751, HMPREF0969_01648, HMPREF0969_00516

## Compounds and other labels in the diagram
(2E)-Dodecenoyl-CoA; 3-Hydroxydodecanoyl-CoA; 3-Oxododecanoyl-CoA; Acetyl-CoA; Adenosine monophosphate; Adenosine triphosphate; an oxidized electron-transfer flavoprotein ; Coenzyme A; Decanoyl-CoA; Dodecanoic acid; Fatty acid; Hydrogen Ion; Lauroyl-CoA; NAD; NADH; Protein; Reduced electron-transfer flavoprotein; Water

## Reactions among these elements
1. Lauroyl-CoA + Hydrogen Ion + an oxidized electron-transfer flavoprotein  => (2E)-Dodecenoyl-CoA + Reduced electron-transfer flavoprotein

Pathway: Fatty Acid Oxidation (Laurate) (PW684173)